L-cysteine biosynthesis in Paracidovorax konjaci

Class: Amino-acid biosynthesis. Proteins placed by automatic annotation (unreviewed entries).

Sub-pathway: L-cysteine from L-serine
Step 2 of 2: cysteine synthase (EC 2.5.1.47). Genes: SAMN04489710_107173 (A0A1I1VTH1), SAMN04489710_11813 (A0A1I1YLB7)
  O-acetyl-L-serine + hydrogen sulfide = L-cysteine + acetate [RHEA:14829]
